Araip.TQF5F targets
Arachis ipaensis, PlantRegMap

Method: promoter motif matches that lie in conserved elements or pass the FunTFBS conservation filter

Targets with a functional binding site (FunTFBS) (100):
Araip.15ZIV Araip.I4CPS Araip.7EC8V Araip.1UH8A Araip.1P1MT Araip.3A6UX Araip.GPN3I Araip.JE2T8 Araip.4A6HC Araip.2IU79 Araip.W3VCN Araip.NEI5K Araip.C5TMY Araip.WW4C8 Araip.XTW4A Araip.3L57J Araip.LY7U3 Araip.03Q00 Araip.4A57R Araip.V59P2 Araip.F1U8Y Araip.R87AF Araip.27007 Araip.T1WVL Araip.DX8QW
Araip.1JL7K Araip.0QE02 Araip.41SX1 Araip.645I6 Araip.FQ3NJ Araip.P6WM6 Araip.NYJ4Q Araip.1AP9K Araip.X8CZT Araip.65QZN Araip.VLM2P Araip.FQF6H Araip.79XBV Araip.NN6IB Araip.EZA2N Araip.BNI9P Araip.NN0C8 Araip.SEJ0X Araip.43F93 Araip.Y73CN Araip.ZN0SC Araip.LB5HI Araip.TSB8A Araip.00FG1 Araip.RYZ75
Araip.FY2EQ Araip.30M1U Araip.TS5D8 Araip.GSF2H Araip.30SRM Araip.X1ZFF Araip.7MS83 Araip.Y2RY2 Araip.V2T7B Araip.58UVE Araip.JH5QN Araip.6D55B Araip.P9TH1 Araip.6L19K Araip.FP06E Araip.P2BEY Araip.Q3Y6U Araip.V50V7 Araip.UR8RR Araip.G3EM2 Araip.N6UTJ Araip.S0S72 Araip.9P98U Araip.YFS36 Araip.44VI4
Araip.IV1BT Araip.73NN3 Araip.8U4CD Araip.ARJ2W Araip.3X7VM Araip.2S2Q5 Araip.RZ7V8 Araip.V3N9B Araip.HQE2H Araip.18621 Araip.KRL84 Araip.P0CYG Araip.6K2AJ Araip.J29L0 Araip.W7597 Araip.GN34D Araip.27WHF Araip.7W4LM Araip.BC51L Araip.12A3Y Araip.X86A1 Araip.G022K Araip.7Y47H Araip.IW8WM Araip.43QU3

Targets with a motif in a conserved element (422):
Araip.Z3NJW, Araip.693AI, Araip.TLQ46, Araip.13JEH, Araip.B3L5C, Araip.L0DD2, Araip.CG2LF, Araip.VPX46, Araip.XA1DG, Araip.LW9GQ, Araip.LC655, Araip.K2ALY, Araip.SD7KT, Araip.WU7M8, Araip.YP1ST, Araip.PRA5B, Araip.ZJ8ZP, Araip.H1YPT, Araip.GS5D1, Araip.U92GW, Araip.2D3N5, Araip.DRA2Q, Araip.3AJ31, Araip.78QGT, Araip.MFT4K,
Araip.TS0VC, Araip.H7369, Araip.HTB58, Araip.KX7T5, Araip.6I0UC, Araip.MB8CP, Araip.31Q5V, Araip.QW1QM, Araip.L1PEE, Araip.Y9BH7, Araip.NG9G9, Araip.U6D2Q, Araip.P91WC, Araip.Z05ZQ, Araip.LQ35J, Araip.PK1J3, Araip.FJM9M, Araip.NB4D7, Araip.BS8M5, Araip.VV0DQ, Araip.IU6TI, Araip.N8Y9E, Araip.VA04Z, Araip.L79BX, Araip.BTW87,
Araip.D0AIB, Araip.Q1U6D, Araip.6R5A3, Araip.ZVU0C, Araip.YIX8M, Araip.54HF7, Araip.DAG84, Araip.HJ4HS, Araip.292V4, Araip.TQ31F, Araip.UI7LD, Araip.LNG41, Araip.A7LEY, Araip.BMG9B, Araip.IF5UW, Araip.7IG36, Araip.DGU7J, Araip.S04QV, Araip.Z5WQU, Araip.D19MI, Araip.I0PWR, Araip.TT3Z4, Araip.VD8T3, Araip.P7YCF, Araip.72FUN,
Araip.K28CA, Araip.0MB9K, Araip.K9BLH, Araip.81NU7, Araip.UDU7A, Araip.JYQ4Z, Araip.PC9NR, Araip.LV17J, Araip.GA7W6, Araip.CAF5B, Araip.D83F2, Araip.4X7SK, Araip.QS5NG, Araip.308FD, Araip.3P9UQ, Araip.Y8ZPE, Araip.V8EYC, Araip.Z57NG, Araip.FW6V3, Araip.J2JYZ, Araip.FU2FP, Araip.Z8L6P, Araip.Z71Y4, Araip.Y03WR, Araip.PFR0R,
Araip.SJ708, Araip.95VTL, Araip.NH9ZF, Araip.F37EX, Araip.95XKM, Araip.6098Q, Araip.15KBK, Araip.QV428, Araip.25YZE, Araip.F7U2R, Araip.7N3UE, Araip.G9J64, Araip.EQ5RE, Araip.NL5F4, Araip.XN9VC, Araip.3NR44, Araip.BG7WZ, Araip.FPQ85, Araip.ILF9M, Araip.L7BV5, Araip.AR3S4, Araip.8Z1PU, Araip.D0XH2, Araip.WJ0B5, Araip.UW3VD,
Araip.W0KEM, Araip.Y7I76, Araip.UCH7T, Araip.C8XD3, Araip.CL35K, Araip.NEM0P, Araip.BD7KI, Araip.6Y0IQ, Araip.SQ2UA, Araip.RE92A, Araip.927V1, Araip.L2XTS, Araip.NA2UP, Araip.M09MV, Araip.MLW7G, Araip.6L9NU, Araip.26VZ5, Araip.YXC6U, Araip.P4JQQ, Araip.G1LAC, Araip.DS8J6, Araip.DAE1A, Araip.SQ8BM, Araip.BJH1X, Araip.Q9BA1,
Araip.18474, Araip.MD8YR, Araip.9A6FH, Araip.PU5EV, Araip.LQ0V3, Araip.2JL1R, Araip.Q2LYA, Araip.7M6VI, Araip.BX1EY, Araip.EEN8Y, Araip.10YD3, Araip.9Z0P5, Araip.PNX61, Araip.JY0X0, Araip.WA9TW, Araip.HS258, Araip.15UL3, Araip.M0S48, Araip.R1LY9, Araip.V57W5, Araip.08H2V, Araip.975R6, Araip.YQR4C, Araip.562HR, Araip.T41UH,
Araip.28KZQ, Araip.PP5S8, Araip.I3LCA, Araip.UJR3L, Araip.GP33L, Araip.I3NGD, Araip.SBH16, Araip.VBG8I, Araip.ST0CU, Araip.5VL7B, Araip.FVL5K, Araip.R6X3X, Araip.43DCR, Araip.C5P37, Araip.R4L22, Araip.CCB6D, Araip.D3JC1, Araip.1CV02, Araip.XWH99, Araip.N48H8, Araip.65APQ, Araip.4V1C3, Araip.TCC2K, Araip.A9H3K, Araip.70GXY,
Araip.UN6YJ, Araip.15F3V, Araip.386YD, Araip.W5ZI5, Araip.M02FS, Araip.7PM4L, Araip.DT0G1, Araip.Q8D9U, Araip.4TX6Y, Araip.3H9YN, Araip.NI2BS, Araip.92KUS, Araip.DV7PW, Araip.QE0LQ, Araip.A22ZE, Araip.YN7KH, Araip.N272T, Araip.4C13U, Araip.V40G1, Araip.SLV3H, Araip.QE51A, Araip.Y1DIL, Araip.QW0IT, Araip.2G0E8, Araip.FT6S0,
Araip.7G62B, Araip.FD663, Araip.PC28F, Araip.6HR2R, Araip.NT1RC, Araip.S32V5, Araip.33TM9, Araip.V9CLU, Araip.ZT19F, Araip.26HJE, Araip.NH1BG, Araip.IZ27R, Araip.73M7U, Araip.R01M1, Araip.DT0W2, Araip.XX9VH, Araip.D25HB, Araip.8R33D, Araip.W0DN8, Araip.W32UK, Araip.VKY10, Araip.NGX2J, Araip.27NWE, Araip.4E7WJ, Araip.JFK7U,
Araip.34G64, Araip.7L3BE, Araip.JQJ59, Araip.TID01, Araip.B7GXE, Araip.93VW8, Araip.Y3MEG, Araip.8E70L, Araip.B6K9P, Araip.V1DM3, Araip.N8HHR, Araip.0D3YW, Araip.K6RXL, Araip.CSZ5I, Araip.C0YUJ, Araip.34J4X, Araip.H60AZ, Araip.A8GVJ, Araip.JH3R0, Araip.2Y8GA, Araip.Q98DA, Araip.EWD02, Araip.EL37U, Araip.3L5D5, Araip.8TI0S,
Araip.3D6BD, Araip.X3S5Z, Araip.1S76R, Araip.L9WSM, Araip.P01UP, Araip.T38YK, Araip.H25EC, Araip.IW1QB, Araip.TD1JT, Araip.82U6K, Araip.W2PG4, Araip.I37ZS, Araip.65N6T, Araip.Y0FEW, Araip.LVV0R, Araip.RDZ0D, Araip.PR7LI, Araip.44M36, Araip.24N70, Araip.CSG3E, Araip.23PZD, Araip.J03VI, Araip.I53JU, Araip.53007, Araip.34N7T,
Araip.2B206, Araip.78TK8, Araip.882KX, Araip.436KL, Araip.W43MJ, Araip.G4XYW, Araip.AKW6F, Araip.BR73Z, Araip.33BUE, Araip.JQQ8M, Araip.UZ48U, Araip.HTM0X, Araip.9SH43, Araip.G3KHB, Araip.DTK89, Araip.W9K1P, Araip.51XF1, Araip.VE967, Araip.RV63R, Araip.H6QSZ, Araip.W8403, Araip.9D1B8, Araip.DJU8S, Araip.3H5FF, Araip.VZ44W,
Araip.V1KHR, Araip.5QC2R, Araip.QP2XD, Araip.0XQ95, Araip.IU1RB, Araip.B8YGG, Araip.021C3, Araip.J3352, Araip.NL7BI, Araip.46P6M, Araip.VSW8G, Araip.5H6AX, Araip.PKN8E, Araip.V8NJN, Araip.5H547, Araip.Y22EX, Araip.WIJ8E, Araip.3X3E2, Araip.V857B, Araip.0Y7SZ, Araip.KWC0F, Araip.QF04Q, Araip.1WF4V, Araip.YIH0B, Araip.MC99C,
Araip.32AS0, Araip.C2ZRH, Araip.8F4W7, Araip.5MW6R, Araip.6I6W5, Araip.PGL49, Araip.U9BXK, Araip.PEK5S, Araip.32VY0, Araip.G5M3E, Araip.QUZ4L, Araip.DN5E4, Araip.XYK61, Araip.M7QQB, Araip.FDB5S, Araip.8466X, Araip.09PBC, Araip.64Q9S, Araip.VLL09, Araip.D6PZJ, Araip.02P6R, Araip.47BVW, Araip.N54GH, Araip.KTB5G, Araip.X5WJL,
Araip.JWF3E, Araip.CN7AM, Araip.ZCG80, Araip.38EB6, Araip.GN8EF, Araip.Q149A, Araip.J3IP9, Araip.TJ6SI, Araip.UE2ZI, Araip.JM8U2, Araip.RQP9B, Araip.CM0IR, Araip.HS4W2, Araip.N21VK, Araip.FH0YG, Araip.TF81A, Araip.VL7Z8, Araip.VY6LZ, Araip.QZ7KK, Araip.JV3XS, Araip.L4VBH, Araip.KA17U, Araip.QRT3N, Araip.F3IR2, Araip.NGD50,
Araip.B05YD, Araip.7B0U4, Araip.Z72XG, Araip.NCE8R, Araip.9SE5V, Araip.P5QDE, Araip.5E3JX, Araip.BB0SK, Araip.48T01, Araip.V1FLU, Araip.VHQ6E, Araip.UR9L3, Araip.CLA2V, Araip.9RU7M, Araip.4JF3X, Araip.26FIE, Araip.9S80S, Araip.RA8ZY, Araip.X7ILV, Araip.C5ZFD, Araip.SZ7Q5, Araip.WW4BP
